Coenzyme A biosynthesis in Kushneria indalinina DSM 14324

Class: Cofactor biosynthesis. Proteins placed by automatic annotation (unreviewed entries).

Sub-pathway: CoA from (R)-pantothenate
Step 1 of 5: pantothenate kinase (EC 2.7.1.33). Genes: coaX (C8D72_2233, A0A3D9DT86)
  (R)-pantothenate + ATP = (R)-4'-phosphopantothenate + ADP + H(+) [RHEA:16373]
Step 3 of 5: phosphopantothenoylcysteine decarboxylase (EC 4.1.1.36); phosphopantothenate--cysteine ligase (CTP) (EC 6.3.2.5). Genes: coaBC (C8D72_2413, A0A3D9DTK3)
  N-[(R)-4-phosphopantothenoyl]-L-cysteine + H(+) = (R)-4'-phosphopantetheine + CO2 [RHEA:16793]
  (R)-4'-phosphopantothenate + L-cysteine + CTP = N-[(R)-4-phosphopantothenoyl]-L-cysteine + CMP + diphosphate + H(+) [RHEA:19397]
Step 4 of 5: pantetheine-phosphate adenylyltransferase (EC 2.7.7.3). Genes: coaD (C8D72_1408, A0A3D9DV12)
  (R)-4'-phosphopantetheine + ATP + H(+) = 3'-dephospho-CoA + diphosphate [RHEA:19801]
Step 5 of 5: dephospho-CoA kinase (EC 2.7.1.24). Genes: coaE (C8D72_1193, A0A3D9E0D0)
  3'-dephospho-CoA + ATP = ADP + CoA + H(+) [RHEA:18245]
